Teichoic acid biosynthesis - Thermoplasmatales archaeon BRNA1
KEGG pathway tar00552
Organism: Thermoplasmatales archaeon BRNA1 (Prokaryotes > Archaea > Thermoplasmatota > unclassified Thermoplasmatales)
Genes are placed on KEGG's reference pathway by orthology. The organism may not use every step.
Only part of this genome's gene assignments is listed here.
Class: Metabolism > Glycan biosynthesis and metabolism

Reactions:
- CDP-choline + (FucNAc4N)1 (GalNAc)2 (Glc)1 (Rib-ol)1 (P)1 (PP-Und)1 => (Cho)1 (FucNAc4N)1 (GalNAc)2 (Glc)1 (Rib-ol)1 (P)2 (PP-Und)1. CDP-choline + G13199 <=> CMP + G13200 (R12821, EC 2.7.8.-). Catalysed by lipopolysaccharide cholinephosphotransferase: TALC_00080.
